4-aminobutanoate degradation in Williopsis jadinii

Class: Amino-acid degradation. Proteins placed by automatic annotation (unreviewed entries).

Member: succinate-semialdehyde dehydrogenase (NAD(+)) (EC 1.2.1.24); succinate-semialdehyde dehydrogenase [NAD(P)(+)] (EC 1.2.1.16); succinate-semialdehyde dehydrogenase (NADP(+)) (EC 1.2.1.79). Genes: CYBJADRAFT_167880 (A0A1E4S1C6)
  succinate semialdehyde + NAD(+) + H2O = succinate + NADH + 2 H(+) [RHEA:13217]
  succinate semialdehyde + NADP(+) + H2O = succinate + NADPH + 2 H(+) [RHEA:13213]
